Lipid metabolism > glycerolipid metabolism > diacylglycerol biosynthesis > phosphatidate phosphatase (LPP-epsilon)
Arabidopsis thaliana, MapMan bin assignment (MapMan store resource 532)

Identifier: 5.2.2.4
Parent bin: Lipid metabolism > glycerolipid metabolism > diacylglycerol biosynthesis

Genes assigned to this bin (2):
- LPPepsilon2 (Phosphatidic acid phosphatase (PAP2) family protein)
- LPPepsilon1 (Phosphatidic acid phosphatase (PAP2) family protein)
